1917870.4 (emmamglass/ProbioticsAndWomensHealth): Tyrosine metabolism
Organism: Clostridium pacaense
7 reactions and 12 genes.
The model file names no subsystems; reactions are grouped by the subsystem or pathway that their identifiers have in BiGG, VMH, KEGG or MetaCyc, so a group may be only a fragment of its pathway.
Identifiers like bfr:BF1290 are KEGG genes, often of other species, which seem to stand in for this genome's matching genes.

reaction | equation | compartment | EC | gene rule | PMID
3,4-Dihydroxyphenylglycolaldehyde Reductase | 3,4-Dihydroxymandelaldehyde + NADH + H+ ⇌ 3,4-Dihydroxyphenylethyleneglycol + NAD | cytosol | 1.1.1.1 | bfr:BF1290 or dhd:Dhaf_4212 or rah:Rahaq_4906 or ock:EXM22_12425 or cbol:CGC65_30515 or pbb:AKN87_00850 | -
rxn01203 | 4-Oxobutanoate + Pyruvate ⇌ 2,4-Dihydroxyhept-2-enedioate | cytosol | 4.1.2.- | meg:DKB62_07755 or sgp:SpiGrapes_0019 or taj:C1A40_08415 | -
3,4-Dihydroxyphenylacetate:oxygen 2,3-oxidoreductase (decyclizing) | Homoprotocatechuate + O2 → 5-Carboxymethyl-2-hydroxymuconic semialdehyde + H+ | cytosol | 1.13.11.15 | salq:SYNTR_2221 | -
5-carboxymethyl-2-hydroxymuconic-semialdehyde:NAD+ oxidoreductase | 5-Carboxymethyl-2-hydroxymuconic semialdehyde + H2O + NAD ⇌ 5-Carboxymethyl-2-hydroxymuconate + NADH + 2 H+ | cytosol | 1.1.1.312, 1.2.1.45, 1.2.1.60 | sphy:CHN51_00885 | -
5-Carboxymethyl-2-hydroxymuconic-semialdehyde:NADP+ oxidoreductase | H2O + NADP + 5-Carboxymethyl-2-hydroxymuconic semialdehyde ⇌ NADPH + 2 H+ + 5-Carboxymethyl-2-hydroxymuconate | cytosol | 1.1.1.312, 1.2.1.45 | sphy:CHN51_00885 | -
3-(4-Hydroxyphenyl)pyruvate keto-enol-isomerase | p-hydroxyphenylpyruvate → 4-Hydroxy-enol-phenylpyruvate | cytosol | 5.3.2.1 | mbur:EQU24_19420 | -
4-Hydroxyphenylpyruvate:oxygen oxidoreductase (decarboxylating) | 2 p-hydroxyphenylpyruvate + O2 → 2 4-Hydroxyphenylacetate + 2 CO2 | cytosol | 1.2.3.13 | - | -

Genes: sphy:CHN51_00885, bfr:BF1290, dhd:Dhaf_4212, rah:Rahaq_4906, ock:EXM22_12425, cbol:CGC65_30515, pbb:AKN87_00850, meg:DKB62_07755, sgp:SpiGrapes_0019, taj:C1A40_08415, salq:SYNTR_2221, mbur:EQU24_19420